Urea cycle in Staphylococcus hominis VCU122
Subsystem of AGORA2 Staphylococcus hominis VCU122, a genome-scale metabolic model of Staphylococcus hominis VCU122, version 2.01. It holds 6 reactions and 10 genes.

1. Acetylornithine deacetylase, reversible, EC 3.5.1.14, 3.5.1.16
   N(2)-acetyl-L-ornithine + H2O ⇌ Acetate + Ornithine  (cytosol)
   Genes: 904339.3.927_16.peg
   MetaNetX MNXR30607

2. Glycine Amidinotransferase, Cytosolic, EC 2.1.4.1
   L-arginine + Glycine ⇌ guanidinoacetic acid + Ornithine  (cytosol)
   Genes: SEVCU122_RS05790 or WP_002488434.1
   MetaNetX MNXR100312

3. ornithine carbamoyltransferase, EC 2.1.3.3
   Carbamoyl phosphate + Ornithine ⇌ L-citrulline + H+ + phosphate  (cytosol)
   Genes: 904339.3.567_21.peg
   MetaNetX MNXR51003

4. L Citrulline N5 carbamoyldihydrolase
   L-citrulline + H2O + 2 H+ → CO2 + Ammonium + Ornithine  (cytosol)
   Genes: EGX58_RS08510 or SEVCU122_RS03055 or SEVCU122_RS01280 or EGX58_RS05310

5. Ornithine Decarboxylase, EC 4.1.1.17
   H+ + Ornithine → CO2 + Putrescine  (cytosol)
   Genes: lysA or SEVCU122_RS07080
   Rhea 22967; KEGG R00670; MetaNetX MNXR102209

6. L-Glutamate 5-Semialdehyde Dehydratase (Spontaneous)
   L-Glutamate 5-semialdehyde → 1-Pyrroline-5-carboxylate + H2O + H+  (cytosol)
   Rhea 28237; KEGG R03314; MetaNetX MNXR99897

Genes: 904339.3.927_16.peg, EGX58_RS08510, SEVCU122_RS03055, SEVCU122_RS01280, EGX58_RS05310, SEVCU122_RS05790, WP_002488434.1, 904339.3.567_21.peg, lysA, SEVCU122_RS07080